# Peroxisome - Serratia nematodiphila
KEGG pathway snem04146
Organism: Serratia nematodiphila (Prokaryotes > Bacteria > Enterobacteria > Serratia)
Projected from a reference pathway through KEGG orthologs, so not all of it need apply to this organism.
Class: Cellular Processes > Transport and catabolism

Genes
  NLX84_03410: long-chain fatty acid--CoA ligase [K01897; EC 6.2.1.3]
  fadD (NLX84_13965): long-chain-fatty-acid--CoA ligase FadD [K01897; EC 6.2.1.3]
  nudC (NLX84_01225): NAD(+) diphosphatase [K03426; EC 3.6.1.22]
  icd (NLX84_10360): NADP-dependent isocitrate dehydrogenase [K00031; EC 1.1.1.42]
  katA (NLX84_16995): catalase KatA [K03781; EC 1.11.1.6]
  sodC (NLX84_11285): superoxide dismutase [Cu-Zn] SodC [K04565; EC 1.15.1.1]
  sodA (NLX84_00200): superoxide dismutase [Mn] [K04564; EC 1.15.1.1]
  sodB (NLX84_11220): superoxide dismutase [Fe] [K04564; EC 1.15.1.1]
